One subsystem of Minicystis-rosea (paromita98/RECONSTRUCTION-OF-GENOME-SCALE-METABOLIC-MODEL), a genome-scale metabolic model of Minicystis rosea: 23 reactions and 1 gene.

- S-(2,2-Dichloro-1-hydroxy)ethyl glutathione => GSH + 2,2-Dichloroacetaldehyde in the cytosol. S-(2,2-dichloro-1-hydroxy)ethyl-glutathione 2,2-dichloroacetaldehyde-lyase (glutathione-forming) (EC 2.5.1.18), encoded by NZ_CP016211_1_4829342_4829950.
- GSH + (1R,2S)-Naphthalene epoxide <=> (1R)-Hydroxy-(2R)-glutathionyl-1,2-dihydronaphthalene in the cytosol. (1R)-hydroxy-(2R)-glutathionyl-1,2-dihydronaphthalene glutathione-lyase (epoxide-forming) (EC 2.5.1.18), encoded by NZ_CP016211_1_4829342_4829950.
- GSH + (1S,2R)-Naphthalene epoxide <=> (1R)-Glutathionyl-(2R)-hydroxy-1,2-dihydronaphthalene in the cytosol. (1R)-glutathionyl-(2R)-hydroxy-1,2-dihydronaphthalene glutathione-lyase (epoxide-forming) (EC 2.5.1.18), encoded by NZ_CP016211_1_4829342_4829950.
- GSH + (1S,2R)-Naphthalene epoxide <=> (1S)-Hydroxy-(2S)-glutathionyl-1,2-dihydronaphthalene in the cytosol. (1S)-hydroxy-(2S)-glutathionyl-1,2-dihydronaphthalene glutathione-lyase (epoxide-forming) (EC 2.5.1.18), encoded by NZ_CP016211_1_4829342_4829950.
- GSH + 1-Nitronaphthalene-7,8-oxide <=> 1-Nitro-7-hydroxy-8-glutathionyl-7,8-dihydronaphthalene in the cytosol. 1-nitro-7-hydroxy-8-glutathionyl-7,8-dihydronaphthalene glutathione-lyase (epoxide-forming) (EC 2.5.1.18), encoded by NZ_CP016211_1_4829342_4829950.
- GSH + 1-Nitronaphthalene-7,8-oxide <=> 1-Nitro-7-glutathionyl-8-hydroxy-7,8-dihydronaphthalene in the cytosol. 1-nitro-7-glutathionyl-8-hydroxy-7,8-dihydronaphthalene glutathione-lyase (epoxide-forming) (EC 2.5.1.18), encoded by NZ_CP016211_1_4829342_4829950.
- GSH + 1-Nitronaphthalene-5,6-oxide <=> 1-Nitro-5-hydroxy-6-glutathionyl-5,6-dihydronaphthalene in the cytosol. 1-nitro-5-hydroxy-6-glutathionyl-5,6-dihydronaphthalene glutathione-lyase (epoxide-forming) (EC 2.5.1.18), encoded by NZ_CP016211_1_4829342_4829950.
- GSH + 1-Nitronaphthalene-5,6-oxide <=> 1-Nitro-5-glutathionyl-6-hydroxy-5,6-dihydronaphthalene in the cytosol. 1-nitro-5-glutathionyl-6-hydroxy-5,6-dihydronaphthalene glutathione-lyase (epoxide-forming) (EC 2.5.1.18), encoded by NZ_CP016211_1_4829342_4829950.
- GSH + Bromobenzene-3,4-oxide <=> 3,4-Dihydro-3-hydroxy-4-S-glutathionyl bromobenzene in the cytosol. 3,4-dihydro-3-hydroxy-4-S-glutathionyl bromobenzene glutathione-lyase (epoxide-forming) (EC 2.5.1.18), encoded by NZ_CP016211_1_4829342_4829950.
- GSH + Bromobenzene-2,3-oxide <=> 2,3-Dihydro-2-S-glutathionyl-3-hydroxy bromobenzene in the cytosol. 2,3-dihydro-2-S-glutathionyl-3-hydroxy bromobenzene glutathione-lyase (epoxide-forming) (EC 2.5.1.18), encoded by NZ_CP016211_1_4829342_4829950.
- GSH + Benzo[a]pyrene-4,5-oxide <=> 4,5-Dihydro-4-hydroxy-5-S-glutathionyl-benzo[a]pyrene in the cytosol. 4,5-dihydro-4-hydroxy-5-S-glutathionyl-benzo[a]pyrene glutathione-lyase (epoxide-forming) (EC 2.5.1.18), encoded by NZ_CP016211_1_4829342_4829950.
- GSH + Benzo[a]pyrene-7,8-diol <=> H2O + 7,8-Dihydro-7-hydroxy-8-S-glutathionyl-benzo[a]pyrene in the cytosol. 7,8-dihydro-7-hydroxy-8-S-glutathionyl-benzo[a]pyrene hydrolase (EC 2.5.1.18), encoded by NZ_CP016211_1_4829342_4829950.
- GSH + Benzo[a]pyrene-cis-7,8-dihydrodiol <=> H2O + 7,8-Dihydro-7-hydroxy-8-S-glutathionyl-benzo[a]pyrene in the cytosol. 7,8-dihydro-7-hydroxy-8-S-glutathionyl-benzo[a]pyrene hydrolase (EC 2.5.1.18), encoded by NZ_CP016211_1_4829342_4829950.
- GSH + 2,2-Dichlorooxirane <=> H+ + Cl- + 2-(S-Glutathionyl)acetyl chloride in the cytosol. 1,1-dichloroethylene-epoxide:glutathione S-(chloroepoxyethyl)transferase [2-(S-glutathionyl)acetyl-chloride-forming] (EC 2.5.1.18), encoded by NZ_CP016211_1_4829342_4829950.
- GSH + Chloroacetyl chloride <=> H+ + Cl- + S-(2-Chloroacetyl)glutathione in the cytosol. chloroacetyl-chloride:glutathione S-chloroacetyltransferase (EC 2.5.1.18), encoded by NZ_CP016211_1_4829342_4829950.
- GSH + TCE <=> H+ + Cl- + DCVG in the cytosol. trichloroethene:glutathione S-(1,2-dichlorovinyl)transferase (EC 2.5.1.18), encoded by NZ_CP016211_1_4829342_4829950.
- GSH + 2-(S-Glutathionyl)acetyl chloride <=> H+ + Cl- + 2-(S-Glutathionyl)acetyl glutathione in the cytosol. 2-(S-glutathionyl)acetyl-chloride:glutathione 2-(S-glutathionyl)acetyltransferase (EC 2.5.1.18), encoded by NZ_CP016211_1_4829342_4829950.
- GSH + 1,2-Dibromoethane <=> H+ + 2 HBr + Glutathione episulfonium ion in the cytosol. 1,2-dibromoethane:glutathione ethylenetransferase (episulfonium-forming) (EC 2.5.1.18), encoded by NZ_CP016211_1_4829342_4829950.
- GSH + 2-Bromoacetaldehyde <=> H+ + HBr + S-(Formylmethyl)glutathione in the cytosol. 2-bromoacetaldehyde:glutathione S-(formylmethyl)transferase (EC 2.5.1.18), encoded by NZ_CP016211_1_4829342_4829950.
- GSH + RX <=> H+ + HX + R-S-Glutathione in the cytosol. RX:glutathione R-transferase (EC 2.5.1.18), encoded by NZ_CP016211_1_4829342_4829950.
- GSH + R-CN <=> H+ + HCN + R-S-Glutathione in the cytosol. R-nitrile:glutathione R-transferase (EC 2.5.1.18), encoded by NZ_CP016211_1_4829342_4829950.
- GSH + Aldophosphamide => H2O + 4-Glutathionyl cyclophosphamide in the cytosol. 4-glutathionyl cyclophosphamide hydrolase (EC 2.5.1.18), encoded by NZ_CP016211_1_4829342_4829950.
- GSH + 2,3-Epoxyaflatoxin B1 <=> Aflatoxin B1exo-8,9-epoxide-GSH in the cytosol. glutathione-S-transferase (EC 2.5.1.18), encoded by NZ_CP016211_1_4829342_4829950.

Subsystem: camalexin biosynthesis